A KEGG organism pathway
Organism: Methylovulum psychrotolerans (Prokaryotes > Bacteria > other Gammaproteobacteria > Methylovulum)
The steps and any description are KEGG's general ones. This genome's genes are matched to them by orthology.

Reaction sequence 1:
Step 1: 5-Phospho-alpha-D-ribose 1-diphosphate + L-Glutamine => 5-Phosphoribosylamine. 5-Phosphoribosylamine + Diphosphate + L-Glutamate <=> L-Glutamine + 5-Phospho-alpha-D-ribose 1-diphosphate + H2O (R01072, EC 2.4.2.14). Catalysed by amidophosphoribosyltransferase: CEK71_08940.
Step 2: 5-Phosphoribosylamine => 5'-Phosphoribosylglycinamide. ATP + 5-Phosphoribosylamine + Glycine <=> ADP + Orthophosphate + 5'-Phosphoribosylglycinamide (R04144, EC 6.3.4.13). Catalysed by phosphoribosylamine---glycine ligase: CEK71_13200.
Step 3: 5'-Phosphoribosylglycinamide => 5'-Phosphoribosyl-N-formylglycinamide. Formate + ATP + 5'-Phosphoribosylglycinamide <=> ADP + Orthophosphate + 5'-Phosphoribosyl-N-formylglycinamide (R06974, EC 6.3.1.21). Catalysed by phosphoribosylglycinamide formyltransferase 2: CEK71_18655.
Step 4: 5'-Phosphoribosyl-N-formylglycinamide => 2-(Formamido)-N1-(5'-phosphoribosyl)acetamidine. ATP + 5'-Phosphoribosyl-N-formylglycinamide + L-Glutamine + H2O <=> ADP + Orthophosphate + 2-(Formamido)-N1-(5'-phosphoribosyl)acetamidine + L-Glutamate (R04463, EC 6.3.5.3). Catalysed by phosphoribosylformylglycinamidine synthase: CEK71_03250.
Step 5: 2-(Formamido)-N1-(5'-phosphoribosyl)acetamidine => Aminoimidazole ribotide. ATP + 2-(Formamido)-N1-(5'-phosphoribosyl)acetamidine <=> ADP + Orthophosphate + Aminoimidazole ribotide (R04208, EC 6.3.3.1). Catalysed by phosphoribosylformylglycinamidine cyclo-ligase: CEK71_08500.
Step 6: Aminoimidazole ribotide => 5-Carboxyamino-1-(5-phospho-D-ribosyl)imidazole. ATP + Aminoimidazole ribotide + HCO3- <=> ADP + Orthophosphate + 5-Carboxyamino-1-(5-phospho-D-ribosyl)imidazole (R07404, EC 6.3.4.18). Catalysed by 5-(carboxyamino)imidazole ribonucleotide synthase: CEK71_07725.
Step 7: 5-Carboxyamino-1-(5-phospho-D-ribosyl)imidazole <=> 1-(5-Phospho-D-ribosyl)-5-amino-4-imidazolecarboxylate (R07405, EC 5.4.99.18). Catalysed by 5-(carboxyamino)imidazole ribonucleotide mutase: purE (CEK71_07730).
Step 8: 1-(5-Phospho-D-ribosyl)-5-amino-4-imidazolecarboxylate <=> 1-(5'-Phosphoribosyl)-5-amino-4-(N-succinocarboxamide)-imidazole. ATP + 1-(5-Phospho-D-ribosyl)-5-amino-4-imidazolecarboxylate + L-Aspartate <=> ADP + Orthophosphate + 1-(5'-Phosphoribosyl)-5-amino-4-(N-succinocarboxamide)-imidazole (R04591, EC 6.3.2.6). Catalysed by phosphoribosylaminoimidazole-succinocarboxamide synthase: CEK71_11930.
Step 9: 1-(5'-Phosphoribosyl)-5-amino-4-(N-succinocarboxamide)-imidazole <=> 1-(5'-Phosphoribosyl)-5-amino-4-imidazolecarboxamide. 1-(5'-Phosphoribosyl)-5-amino-4-(N-succinocarboxamide)-imidazole <=> Fumarate + 1-(5'-Phosphoribosyl)-5-amino-4-imidazolecarboxamide (R04559, EC 4.3.2.2). Catalysed by adenylosuccinate lyase: CEK71_05665.
Step 10: 1-(5'-Phosphoribosyl)-5-amino-4-imidazolecarboxamide => 1-(5'-Phosphoribosyl)-5-formamido-4-imidazolecarboxamide. 10-Formyltetrahydrofolate + 1-(5'-Phosphoribosyl)-5-amino-4-imidazolecarboxamide <=> Tetrahydrofolate + 1-(5'-Phosphoribosyl)-5-formamido-4-imidazolecarboxamide (R04560, EC 2.1.2.3). Catalysed by phosphoribosylaminoimidazolecarboxamide formyltransferase / IMP cyclohydrolase: CEK71_13205.
Step 11: 1-(5'-Phosphoribosyl)-5-formamido-4-imidazolecarboxamide <=> IMP. IMP + H2O <=> 1-(5'-Phosphoribosyl)-5-formamido-4-imidazolecarboxamide (R01127, EC 3.5.4.10). Catalysed by phosphoribosylaminoimidazolecarboxamide formyltransferase / IMP cyclohydrolase: CEK71_13205.

Reaction sequence 2:
Step 1: IMP => Xanthosine 5'-phosphate. IMP + NAD+ + H2O <=> Xanthosine 5'-phosphate + NADH + H+ (R01130, EC 1.1.1.205). Catalysed by IMP dehydrogenase: CEK71_13125.
Step 2: Xanthosine 5'-phosphate => GMP. ATP + Xanthosine 5'-phosphate + Ammonia <=> AMP + Diphosphate + GMP (R01230, EC 6.3.5.2). Catalysed by GMP synthase (glutamine-hydrolysing): CEK71_10895, CEK71_13155. Alternatively: ATP + Xanthosine 5'-phosphate + L-Glutamine + H2O <=> AMP + Diphosphate + GMP + L-Glutamate (R01231, EC 6.3.5.2). Catalysed by GMP synthase (glutamine-hydrolysing): CEK71_10895, CEK71_13155.
Step 3: GMP <=> GDP. ATP + GMP <=> ADP + GDP (R00332, EC 2.7.4.8). Catalysed by guanylate kinase: CEK71_17530.
Step 4: GDP <=> GTP. ATP + GDP <=> ADP + GTP (R00330, EC 2.7.4.6). Catalysed by nucleoside-diphosphate kinase: CEK71_09630.

Reaction sequence 3:
Step 1: IMP => N6-(1,2-Dicarboxyethyl)-AMP. GTP + IMP + L-Aspartate <=> GDP + Orthophosphate + N6-(1,2-Dicarboxyethyl)-AMP (R01135, EC 6.3.4.4). Catalysed by adenylosuccinate synthase: CEK71_14485.
Step 2: N6-(1,2-Dicarboxyethyl)-AMP => AMP. N6-(1,2-Dicarboxyethyl)-AMP <=> Fumarate + AMP (R01083, EC 4.3.2.2). Catalysed by adenylosuccinate lyase: CEK71_05665.
Step 3: AMP <=> ADP. ATP + AMP <=> 2 ADP (R00127, EC 2.7.4.3). Catalysed by adenylate kinase: CEK71_02575.
Step 4: ADP <=> ATP. ATP + NDP <=> ADP + Nucleoside triphosphate (R00331, EC 2.7.4.6). Catalysed by nucleoside-diphosphate kinase: CEK71_09630.

Reaction sequence 4:
Step 1: ADP => dADP. dADP + Thioredoxin disulfide + H2O <=> Thioredoxin + ADP (R02017, EC 1.17.4.1). Catalysed by ribonucleoside-diphosphate reductase alpha chain: CEK71_16400.
Step 2: dADP <=> dATP. ATP + dADP <=> ADP + dATP (R01137, EC 2.7.4.6). Catalysed by nucleoside-diphosphate kinase: CEK71_09630.
Step 3: New starting compound: GDP => dGDP. dGDP + Thioredoxin disulfide + H2O <=> GDP + Thioredoxin (R02019, EC 1.17.4.1). Catalysed by ribonucleoside-diphosphate reductase alpha chain: CEK71_16400.
Step 4: dGDP <=> dGTP. ATP + dGDP <=> ADP + dGTP (R01857, EC 2.7.4.6). Catalysed by nucleoside-diphosphate kinase: CEK71_09630.
Step 5: New starting compound: CDP => dCDP. dCDP + Thioredoxin disulfide + H2O <=> Thioredoxin + CDP (R02024, EC 1.17.4.1). Catalysed by ribonucleoside-diphosphate reductase alpha chain: CEK71_16400.
Step 6: dCDP => dCTP. ATP + dCDP <=> ADP + dCTP (R02326, EC 2.7.4.6). Catalysed by nucleoside-diphosphate kinase: CEK71_09630.
Step 7: New starting compound: UDP => dUDP. dUDP + Thioredoxin disulfide + H2O <=> Thioredoxin + UDP (R02018, EC 1.17.4.1). Catalysed by ribonucleoside-diphosphate reductase alpha chain: CEK71_16400.
Step 8: dUDP => dUTP. ATP + dUDP <=> ADP + dUTP (R02331, EC 2.7.4.6). Catalysed by nucleoside-diphosphate kinase: CEK71_09630.

Reaction sequence 5 (genes listed for only part of it):
Step 1: AMP => IMP. Reaction R00181. No gene is listed for this step.
Step 2: IMP => Inosine. IMP + H2O <=> Inosine + Orthophosphate (R01126, EC 3.1.3.5, 3.1.3.-). Catalysed by 5'-nucleotidase: CEK71_07610, CEK71_19665; 5'/3'-nucleotidase: CEK71_16745; GMP/IMP 5'-nucleotidase: CEK71_00645.
Step 3: From the substrate of step 1: AMP => Adenosine. AMP + H2O <=> Adenosine + Orthophosphate (R00183, EC 3.1.3.5). Catalysed by 5'-nucleotidase: CEK71_07610, CEK71_19665; 5'/3'-nucleotidase: CEK71_16745.
Step 4: Adenosine => Inosine. Adenosine + H2O <=> Inosine + Ammonia (R01560, EC 3.5.4.4). Catalysed by purine-nucleoside/S-methyl-5'-thioadenosine phosphorylase / adenosine deaminase: CEK71_00575.
Step 5: Inosine <=> Hypoxanthine. Inosine + Orthophosphate <=> Hypoxanthine + alpha-D-Ribose 1-phosphate (R01863, EC 2.4.2.1). Catalysed by purine-nucleoside/S-methyl-5'-thioadenosine phosphorylase / adenosine deaminase: CEK71_00575; purine/pyrimidine-nucleoside phosphorylase: CEK71_05765.
Step 6: Hypoxanthine => Xanthine. Reaction R01768 or R01769. No gene is listed for this step.
Step 7: Xanthine => Urate. Reaction R02103 or R02107. No gene is listed for this step.

Reaction sequence 6 (genes listed for only part of it):
Step 1: GMP => Guanosine. GMP + H2O <=> Guanosine + Orthophosphate (R01227, EC 3.1.3.5, 3.1.3.-). Catalysed by 5'-nucleotidase: CEK71_07610, CEK71_19665; 5'/3'-nucleotidase: CEK71_16745; GMP/IMP 5'-nucleotidase: CEK71_00645.
Step 2: Guanosine <=> Guanine. Guanosine + Orthophosphate <=> Guanine + alpha-D-Ribose 1-phosphate (R02147, EC 2.4.2.1). Catalysed by purine-nucleoside/S-methyl-5'-thioadenosine phosphorylase / adenosine deaminase: CEK71_00575; purine/pyrimidine-nucleoside phosphorylase: CEK71_05765.
Step 3: Guanine => Xanthine. Reaction R01676. No gene is listed for this step.
Step 4: Xanthine => Urate. Reaction R02103 or R02107. No gene is listed for this step.

Further reactions:
  D-Ribose 5-phosphate => 5-Phospho-alpha-D-ribose 1-diphosphate. ATP + D-Ribose 5-phosphate <=> AMP + 5-Phospho-alpha-D-ribose 1-diphosphate (R01049, EC 2.7.6.1). Catalysed by ribose-phosphate pyrophosphokinase: CEK71_19885.
  1-(5'-Phosphoribosyl)-5-amino-4-imidazolecarboxamide <=> 5-Amino-4-imidazolecarboxyamide. 1-(5'-Phosphoribosyl)-5-amino-4-imidazolecarboxamide + Diphosphate <=> 5-Amino-4-imidazolecarboxyamide + 5-Phospho-alpha-D-ribose 1-diphosphate (R04378, EC 2.4.2.7). Catalysed by adenine phosphoribosyltransferase: CEK71_04670.
  Hypoxanthine => IMP. IMP + Diphosphate <=> Hypoxanthine + 5-Phospho-alpha-D-ribose 1-diphosphate (R01132, EC 2.4.2.8). Catalysed by hypoxanthine phosphoribosyltransferase: CEK71_10255.
  dAMP <=> dADP. ATP + dAMP <=> ADP + dADP (R01547, EC 2.7.4.3). Catalysed by adenylate kinase: CEK71_02575.
  dAMP <=> Deoxyadenosine. dAMP + H2O <=> Deoxyadenosine + Orthophosphate (R02088, EC 3.1.3.5, 3.1.3.89). Catalysed by 5'-nucleotidase: CEK71_07610, CEK71_19665; 5'/3'-nucleotidase: CEK71_16745; 5'-deoxynucleotidase: CEK71_00400.
  AMP <=> Adenine. AMP + Diphosphate <=> Adenine + 5-Phospho-alpha-D-ribose 1-diphosphate (R00190, EC 2.4.2.7). Catalysed by adenine phosphoribosyltransferase: CEK71_04670.
  Adenosine <=> AMP. ATP + Adenosine <=> ADP + AMP (R00185, EC 2.7.1.20). Catalysed by adenosine kinase: CEK71_13375.
  Adenosine <=> Adenine. Adenosine + Orthophosphate <=> Adenine + alpha-D-Ribose 1-phosphate (R01561, EC 2.4.2.1). Catalysed by purine-nucleoside/S-methyl-5'-thioadenosine phosphorylase / adenosine deaminase: CEK71_00575; purine/pyrimidine-nucleoside phosphorylase: CEK71_05765.
  Xanthine => Xanthosine 5'-phosphate. Xanthosine 5'-phosphate + Diphosphate <=> Xanthine + 5-Phospho-alpha-D-ribose 1-diphosphate (R02142, EC 2.4.2.8). Catalysed by hypoxanthine phosphoribosyltransferase: CEK71_10255.
  Xanthosine 5'-phosphate => Xanthosine. Xanthosine 5'-phosphate + H2O <=> Xanthosine + Orthophosphate (R02719, EC 3.1.3.5). Catalysed by 5'-nucleotidase: CEK71_07610, CEK71_19665; 5'/3'-nucleotidase: CEK71_16745.
  Xanthosine <=> Xanthine. Xanthosine + Orthophosphate <=> Xanthine + alpha-D-Ribose 1-phosphate (R02297, EC 2.4.2.1). Catalysed by purine/pyrimidine-nucleoside phosphorylase: CEK71_05765.
  Urea => HCO3- + Ammonia. Urea + 2 H2O <=> HCO3- + 2 Ammonia (R13420, EC 3.5.1.5). Catalysed by urease subunit alpha: ureC (CEK71_06040); urease subunit beta: CEK71_06045; urease subunit gamma: ureA (CEK71_06050).
  P1,P4-Bis(5'-adenosyl)tetraphosphate => ADP. P1,P4-Bis(5'-adenosyl)tetraphosphate + H2O <=> 2 ADP (R00125, EC 3.6.1.41). Catalysed by bis(5'-nucleosyl)-tetraphosphatase (symmetrical): CEK71_00365, CEK71_17945.
  ATP => AMP. ATP + H2O <=> AMP + Diphosphate (R00087, EC 3.6.1.9). Catalysed by nucleoside triphosphate diphosphatase: CEK71_13380.
  ATP => 3',5'-Cyclic AMP. ATP <=> 3',5'-Cyclic AMP + Diphosphate (R00089, EC 4.6.1.1). Catalysed by adenylate cyclase: CEK71_00520, CEK71_14540, CEK71_17600, CEK71_12645.
  3',5'-Cyclic AMP => AMP. 3',5'-Cyclic AMP + H2O <=> AMP (R00191, EC 3.1.4.53). Catalysed by 3',5'-cyclic-AMP phosphodiesterase: CEK71_13840.
  Guanine => GMP. GMP + Diphosphate <=> Guanine + 5-Phospho-alpha-D-ribose 1-diphosphate (R01229, EC 2.4.2.8). Catalysed by hypoxanthine phosphoribosyltransferase: CEK71_10255.
  dGTP => dGMP. dGTP + H2O <=> dGMP + Diphosphate (R01855, EC 3.6.1.-). Catalysed by XTP/dITP diphosphohydrolase: rdgB (CEK71_00475).
  dGMP <=> Deoxyguanosine. dGMP + H2O <=> Deoxyguanosine + Orthophosphate (R01968, EC 3.1.3.5, 3.1.3.89). Catalysed by 5'-nucleotidase: CEK71_07610, CEK71_19665; 5'/3'-nucleotidase: CEK71_16745; 5'-deoxynucleotidase: CEK71_00400.
  dGMP <=> dGDP. ATP + dGMP <=> ADP + dGDP (R02090, EC 2.7.4.8). Catalysed by guanylate kinase: CEK71_17530.
  N6-Succino-2-amino-2'-deoxyadenylate => dZMP. N6-Succino-2-amino-2'-deoxyadenylate <=> dZMP + Fumarate (R12851, EC 4.3.2.2). Catalysed by adenylosuccinate lyase: CEK71_05665.
  dZMP => dZDP. dZMP + ATP <=> dZDP + ADP (R12852, EC 2.7.4.8). Catalysed by guanylate kinase: CEK71_17530.
  dZDP => dZTP. dZDP + ATP <=> dZTP + ADP (R12853, EC 2.7.4.6). Catalysed by nucleoside-diphosphate kinase: CEK71_09630.
  GTP => GMP. GTP + H2O <=> GMP + Diphosphate (R00426, EC 3.6.1.9). Catalysed by nucleoside triphosphate diphosphatase: CEK71_13380.
  GTP => Guanosine 3'-diphosphate 5'-triphosphate. ATP + GTP <=> AMP + Guanosine 3'-diphosphate 5'-triphosphate (R00429, EC 2.7.6.5). Catalysed by GTP pyrophosphokinase: relA (CEK71_09495); GTP diphosphokinase / guanosine-3',5'-bis(diphosphate) 3'-diphosphatase: CEK71_15590.
  Guanosine 3'-diphosphate 5'-triphosphate <=> Guanosine 3',5'-bis(diphosphate). Guanosine 3'-diphosphate 5'-triphosphate + H2O <=> Guanosine 3',5'-bis(diphosphate) + Orthophosphate (R03409, EC 3.6.1.11, 3.6.1.40). Catalysed by exopolyphosphatase / guanosine-5'-triphosphate,3'-diphosphate pyrophosphatase: ppx (CEK71_05630).
  Guanosine 3',5'-bis(diphosphate) <=> GDP. Guanosine 3',5'-bis(diphosphate) + H2O <=> GDP + Diphosphate (R00336, EC 3.1.7.2). Catalysed by GTP diphosphokinase / guanosine-3',5'-bis(diphosphate) 3'-diphosphatase: CEK71_15590.
  GTP => 3',5'-Cyclic GMP. GTP <=> 3',5'-Cyclic GMP + Diphosphate (R00434, EC 4.6.1.1). Catalysed by adenylate cyclase: CEK71_00520, CEK71_14540, CEK71_17600, CEK71_12645.
  IDP <=> ITP. ATP + IDP <=> ADP + ITP (R00722, EC 2.7.4.6). Catalysed by nucleoside-diphosphate kinase: CEK71_09630.
  ITP => IMP. ITP + H2O <=> IMP + Diphosphate (R00720, EC 3.6.1.66). Catalysed by XTP/dITP diphosphohydrolase: rdgB; nucleoside triphosphate diphosphatase: CEK71_13380.
  ADP-ribose => D-Ribose 5-phosphate. ADP-ribose + H2O <=> AMP + D-Ribose 5-phosphate (R01054, EC 3.6.1.13, 3.6.1.-). Catalysed by ADP-ribose diphosphatase: nudF (CEK71_08405), CEK71_17525; ADP compounds hydrolase: CEK71_00650.
  alpha-D-Ribose 1-phosphate <=> D-Ribose 5-phosphate (R01057, EC 5.4.2.2). Catalysed by phosphoglucomutase: CEK71_00565.
  XTP => Xanthosine 5'-phosphate. XTP + H2O <=> Xanthosine 5'-phosphate + Diphosphate (R02720, EC 3.6.1.66). Catalysed by XTP/dITP diphosphohydrolase: rdgB.
  dIDP <=> dITP. ATP + dIDP <=> ADP + dITP (R03530, EC 2.7.4.6). Catalysed by nucleoside-diphosphate kinase: CEK71_09630.
  dITP => 2'-Deoxyinosine 5'-phosphate. dITP + H2O <=> 2'-Deoxyinosine 5'-phosphate + Diphosphate (R03531, EC 3.6.1.66). Catalysed by XTP/dITP diphosphohydrolase: rdgB.
  3'-AMP => Adenosine. 3'-AMP + H2O <=> Adenosine + Orthophosphate (R01562, EC 3.1.3.6). Catalysed by 5'/3'-nucleotidase: CEK71_16745.
  Guanosine 3'-phosphate => Guanosine. Guanosine 3'-phosphate + H2O <=> Guanosine + Orthophosphate (R02148, EC 3.1.3.6). Catalysed by 5'/3'-nucleotidase: CEK71_16745.
  Sulfate => Adenylyl sulfate. ATP + Sulfate <=> Diphosphate + Adenylyl sulfate (R00529, EC 2.7.7.4). Catalysed by sulfate adenylyltransferase subunit 1: CEK71_03925; sulfate adenylyltransferase subunit 2: CEK71_03915.
  Adenylyl sulfate => 3'-Phosphoadenylyl sulfate. ATP + Adenylyl sulfate <=> ADP + 3'-Phosphoadenylyl sulfate (R00509, EC 2.7.1.25). Catalysed by adenylylsulfate kinase: cysC (CEK71_08385).

This pathway is Purine metabolism - Methylovulum psychrotolerans.
KEGG pathway mpsy00230
Class: Metabolism > Nucleotide metabolism

Modules complete in this genome:
  De novo purine biosynthesis, PRPP + glutamine => IMP (M00048)
  Adenine ribonucleotide biosynthesis, IMP => ADP,ATP (M00049)
  Guanine ribonucleotide biosynthesis, IMP => GDP,GTP (M00050)
  PRPP biosynthesis, ribose-5P => PRPP (M00005)
